Organism: Mus musculus (translated from human by orthology)
Evidence: text mining, prediction, high-throughput screens or automatic expansion of pathway diagrams; not curated as such by hand

Text-mined or predicted regulation:
- Transcription factors without a cited paper, each regulates transcription of [this gene product]: Cebpa, Ctcf, E2f1, Egr1, Esr1, Ets1, Fos, Foxa1, Gata3, Mitf, Stat1, Tfap2c, Tp53 [PAZAR, DoRothEA confidence D]; Gabpa [ENCODE-proximal]; Nfkb1, Nfkb2, Nr2c2 [ReMap, DoRothEA confidence D]

Target: Zbtb43
Identifier: A2AUS1